Protein translocation > chloroplast > outer envelope TOC translocation system > receptor GTPase (Toc33/Toc34)
Trifolium pratense, MapMan bin assignment (PLAZA 5.0)

Identifier: 23.1.2.3
Parent bin: Protein translocation > chloroplast > outer envelope TOC translocation system

Genes assigned to this bin (2):
- TPR.G1095
- TPR.G23670
